Organism: Otus sunia. Proteins placed by automatic annotation (unreviewed entries).

Sub-pathway: pyridoxal 5'-phosphate from pyridoxal
Step 1 of 1: pyridoxal kinase (EC 2.7.1.35). Genes: ENSOSUG00000003237.1 (A0A8C8AF02)
  pyridoxal + ATP = pyridoxal 5'-phosphate + ADP + H(+) [RHEA:10224]
  pyridoxamine + ATP = pyridoxamine 5'-phosphate + ADP + H(+) [RHEA:25104]
  pyridoxine + ATP = pyridoxine 5'-phosphate + ADP + H(+) [RHEA:25108]

Pathway: pyridoxal 5'-phosphate salvage (cofactor metabolism) in Otus sunia.
